A KEGG organism pathway
Organism: Brassica rapa (field mustard) (Eukaryotes > Plants > Eudicots > Mustard family)
Derived from the reference map by orthology, which does not show that the pathway is active here.

Reaction sequence 1:
Step 1: 1D-myo-Inositol 1,3,4-trisphosphate => 1D-myo-Inositol 1,3,4,6-tetrakisphosphate. ATP + 1D-myo-Inositol 1,3,4-trisphosphate <=> ADP + 1D-myo-Inositol 1,3,4,6-tetrakisphosphate (R03429, EC 2.7.1.159). Catalysed by inositol-1,3,4-trisphosphate 5/6-kinase / inositol-tetrakisphosphate 1-kinase: LOC103846299 (103846299), LOC103849070 (103849070), LOC103844358 (103844358), LOC103834460 (103834460), LOC103860402 (103860402), LOC103862265 (103862265), LOC103856211 (103856211); inositol-1,3,4-trisphosphate 5/6-kinase: 103866759.
Step 2: 1D-myo-Inositol 1,3,4,6-tetrakisphosphate => 1D-myo-Inositol 1,3,4,5,6-pentakisphosphate. ATP + 1D-myo-Inositol 1,3,4,6-tetrakisphosphate <=> ADP + 1D-myo-Inositol 1,3,4,5,6-pentakisphosphate (R03478, EC 2.7.1.140). Catalysed by inositol-polyphosphate multikinase: LOC103847062 (103847062), LOC103875176 (103875176), LOC103837393 (103837393).
Step 3: 1D-myo-Inositol 1,3,4,5,6-pentakisphosphate => Phytic acid. Phytic acid + ADP <=> 1D-myo-Inositol 1,3,4,5,6-pentakisphosphate + ATP (R05202, EC 2.7.1.158). Catalysed by inositol-pentakisphosphate 2-kinase: 103835710, 103839278.

Reaction sequence 2 (genes listed for only part of it):
Step 1: 1-Phosphatidyl-D-myo-inositol => 1-Phosphatidyl-1D-myo-inositol 4-phosphate. ATP + 1-Phosphatidyl-D-myo-inositol <=> ADP + 1-Phosphatidyl-1D-myo-inositol 4-phosphate (R03361, EC 2.7.1.67). Catalysed by phosphatidylinositol 4-kinase A: 103868655, 103871306, 103871413; phosphatidylinositol 4-kinase B: LOC103873826 (103873826), LOC103855225 (103855225).
Step 2: 1-Phosphatidyl-1D-myo-inositol 4-phosphate => 1-Phosphatidyl-D-myo-inositol 4,5-bisphosphate. ATP + 1-Phosphatidyl-1D-myo-inositol 4-phosphate <=> ADP + 1-Phosphatidyl-D-myo-inositol 4,5-bisphosphate (R03469, EC 2.7.1.68). Catalysed by 1-phosphatidylinositol-4-phosphate 5-kinase: 103866540, 103844650, 103870506, 103848932, 103871866, 103841600, 103835719, 103836876, 103838479, 103843268, 103830078, 103842149, 103853093, 103859253, 103863076, 103857971.
Step 3: 1-Phosphatidyl-D-myo-inositol 4,5-bisphosphate => D-myo-Inositol 1,4,5-trisphosphate. 1-Phosphatidyl-D-myo-inositol 4,5-bisphosphate + H2O <=> D-myo-Inositol 1,4,5-trisphosphate + 1,2-Diacyl-sn-glycerol (R03435, EC 3.1.4.11). Catalysed by phosphatidylinositol phospholipase C, delta: 103870613, 103866980, 103848861, 103845301, 103845302, 103845299, 103851627, 103828094, 103841495, 103857907, 103863617, 103856668, 103866016, 103851631.
Step 4: D-myo-Inositol 1,4,5-trisphosphate => 1D-myo-Inositol 1,3,4,5-tetrakisphosphate. Reaction R03433. No gene is listed for this step.

Further reactions:
1D-myo-Inositol 1,3,4,5-tetrakisphosphate => 1D-myo-Inositol 1,3,4-trisphosphate. 1D-myo-Inositol 1,3,4,5-tetrakisphosphate + H2O <=> 1D-myo-Inositol 1,3,4-trisphosphate + Orthophosphate (R03430, EC 3.1.3.56). Catalysed by type I inositol polyphosphate 5-phosphatase IP5P1/2: 103868850, 103855941.
1D-myo-Inositol 1,3,4-trisphosphate => D-myo-Inositol 3,4-bisphosphate. 1D-myo-Inositol 1,3,4-trisphosphate + H2O <=> D-myo-Inositol 3,4-bisphosphate + Orthophosphate (R03427, EC 3.1.3.57). Catalysed by 3'(2'), 5'-bisphosphate nucleotidase / inositol polyphosphate 1-phosphatase: LOC103837510 (103837510), LOC103873815 (103873815), LOC103873817 (103873817), LOC103873819 (103873819), LOC103855221 (103855221).
1D-myo-Inositol 3-phosphate => myo-Inositol. 1D-myo-Inositol 3-phosphate + H2O <=> myo-Inositol + Orthophosphate (R01187, EC 3.1.3.25). Catalysed by myo-inositol-1(or 4)-monophosphatase: 103840263; inositol-phosphate phosphatase / L-galactose 1-phosphate phosphatase: LOC103870884 (103870884); inositol-phosphate phosphatase / L-galactose 1-phosphate phosphatase / histidinol-phosphatase: 103835143.
1-Phosphatidyl-D-myo-inositol => Inositol 1-phosphate. 1-Phosphatidyl-D-myo-inositol + H2O <=> Inositol 1-phosphate + 1,2-Diacyl-sn-glycerol (R03332, EC 3.1.4.11, 3.1.4.3). Catalysed by phospholipase C: 103843966, 103874784, 103873127, 103864845, 103844249; phosphatidylinositol phospholipase C, delta: 103870613, 103866980, 103848861, 103845301, 103845302, 103845299, 103851627, 103828094, 103841495, 103857907, 103863617, 103856668, 103866016, 103851631.
Inositol 1-phosphate => myo-Inositol. Inositol 1-phosphate + H2O <=> myo-Inositol + Orthophosphate (R01185, EC 3.1.3.25). Catalysed by myo-inositol-1(or 4)-monophosphatase: 103840263; inositol-phosphate phosphatase / L-galactose 1-phosphate phosphatase: LOC103870884; inositol-phosphate phosphatase / L-galactose 1-phosphate phosphatase / histidinol-phosphatase: 103835143.
3-Oxopropanoate => Acetyl-CoA. 3-Oxopropanoate + CoA + NAD+ <=> Acetyl-CoA + CO2 + NADH + H+ (R00705, EC 1.2.1.18, 1.2.1.27). Catalysed by malonate-semialdehyde dehydrogenase (acetylating) / methylmalonate-semialdehyde dehydrogenase: 103837633.
3-Oxopropanoate => Acetyl-CoA. 3-Oxopropanoate + CoA + NADP+ <=> Acetyl-CoA + CO2 + NADPH + H+ (R00706, EC 1.2.1.18). Catalysed by malonate-semialdehyde dehydrogenase (acetylating) / methylmalonate-semialdehyde dehydrogenase: 103837633.
Glycerone phosphate => D-Glyceraldehyde 3-phosphate. D-Glyceraldehyde 3-phosphate <=> Glycerone phosphate (R01015, EC 5.3.1.1). Catalysed by triosephosphate isomerase (TIM): 103842552, 103863163, 103863161, 103864252, 103842310.
myo-Inositol => D-Glucuronate. myo-Inositol + Oxygen <=> D-Glucuronate + H2O (R01184, EC 1.13.99.1). Catalysed by inositol oxygenase: 103849851, 103828278, 103837984, 103872250, 103851813.
myo-Inositol => 1-Phosphatidyl-D-myo-inositol. CDP-diacylglycerol + myo-Inositol <=> CMP + 1-Phosphatidyl-D-myo-inositol (R01802, EC 2.7.8.11). Catalysed by CDP-diacylglycerol--inositol 3-phosphatidyltransferase: 103835178, 103852440, 103830992, 103831220.
1-Phosphatidyl-D-myo-inositol => 1-Phosphatidyl-1D-myo-inositol 3-phosphate. ATP + 1-Phosphatidyl-D-myo-inositol <=> ADP + 1-Phosphatidyl-1D-myo-inositol 3-phosphate (R03362, EC 2.7.1.137). Catalysed by phosphatidylinositol 3-kinase: LOC103838506 (103838506).
1-Phosphatidyl-1D-myo-inositol 3-phosphate => 1-Phosphatidyl-D-myo-inositol. 1-Phosphatidyl-1D-myo-inositol 3-phosphate + H2O <=> 1-Phosphatidyl-D-myo-inositol + Orthophosphate (R03363, EC 3.1.3.67). Catalysed by phosphatidylinositol-3,4,5-trisphosphate 3-phosphatase and dual-specificity protein phosphatase PTEN: LOC103869460 (103869460), LOC103837273 (103837273), LOC103850140 (103850140), LOC103863839 (103863839), LOC103860644 (103860644).
Phosphatidylinositol-3,4,5-trisphosphate => 1-Phosphatidyl-D-myo-inositol 4,5-bisphosphate. Phosphatidylinositol-3,4,5-trisphosphate + H2O <=> 1-Phosphatidyl-D-myo-inositol 4,5-bisphosphate + Orthophosphate (R04513, EC 3.1.3.67). Catalysed by phosphatidylinositol-3,4,5-trisphosphate 3-phosphatase and dual-specificity protein phosphatase PTEN: LOC103869460, LOC103837273, LOC103850140, LOC103863839, LOC103860644.
1-Phosphatidyl-1D-myo-inositol 3-phosphate => 1-Phosphatidyl-1D-myo-inositol 3,5-bisphosphate. ATP + 1-Phosphatidyl-1D-myo-inositol 3-phosphate <=> ADP + 1-Phosphatidyl-1D-myo-inositol 3,5-bisphosphate (R05802, EC 2.7.1.150). Catalysed by 1-phosphatidylinositol-3-phosphate 5-kinase: 103842143, 103840013, 103848812, 103852695, 103859563, 103832250.
1-Phosphatidyl-1D-myo-inositol 3,5-bisphosphate => 1-Phosphatidyl-1D-myo-inositol 5-phosphate. 1-Phosphatidyl-1D-myo-inositol 3,5-bisphosphate + H2O <=> 1-Phosphatidyl-1D-myo-inositol 5-phosphate + Orthophosphate (R10928, EC 3.1.3.95). Catalysed by myotubularin-related protein 1/2: 103847443, 103847280, 103850551.
1-Phosphatidyl-1D-myo-inositol 3,5-bisphosphate => 1-Phosphatidyl-1D-myo-inositol 3-phosphate. 1-Phosphatidyl-1D-myo-inositol 3,5-bisphosphate + H2O <=> 1-Phosphatidyl-1D-myo-inositol 3-phosphate + Orthophosphate (R12124, EC 3.1.3.-). Catalysed by phosphatidylinositol 3,5-bisphosphate 5-phosphatase: 103870054, 103856466, 103851380, 103842218, 103872519, 103842754, 103835694, 103845640, 103842755, 103829320.
1-Phosphatidyl-1D-myo-inositol 4-phosphate => 1-Phosphatidyl-D-myo-inositol. 1-Phosphatidyl-1D-myo-inositol 4-phosphate + H2O <=> 1-Phosphatidyl-D-myo-inositol + Orthophosphate (R11680, EC 3.1.3.-). Catalysed by phosphatidylinositol 4-phosphatase: 103841072, 103872374, 103837660, 103848640.
myo-Inositol => 1D-myo-Inositol 3-phosphate. ATP + myo-Inositol <=> ADP + 1D-myo-Inositol 3-phosphate (R07279, EC 2.7.1.64). Catalysed by 1D-myo-inositol 3-kinase: 103845304.
D-myo-Inositol 1,4,5-trisphosphate => 1D-myo-Inositol 1,4-bisphosphate. D-myo-Inositol 1,4,5-trisphosphate + H2O <=> 1D-myo-Inositol 1,4-bisphosphate + Orthophosphate (R03394, EC 3.1.3.56). Catalysed by type I inositol polyphosphate 5-phosphatase IP5P1/2: 103868850, 103855941.
1D-myo-Inositol 1,4-bisphosphate => myo-Inositol 4-phosphate. 1D-myo-Inositol 1,4-bisphosphate + H2O <=> myo-Inositol 4-phosphate + Orthophosphate (R03393, EC 3.1.3.57). Catalysed by 3'(2'), 5'-bisphosphate nucleotidase / inositol polyphosphate 1-phosphatase: LOC103837510, LOC103873815, LOC103873817, LOC103873819, LOC103855221.
myo-Inositol 4-phosphate => myo-Inositol. myo-Inositol 4-phosphate + H2O <=> myo-Inositol + Orthophosphate (R01186, EC 3.1.3.25). Catalysed by myo-inositol-1(or 4)-monophosphatase: 103840263; inositol-phosphate phosphatase / L-galactose 1-phosphate phosphatase: LOC103870884; inositol-phosphate phosphatase / L-galactose 1-phosphate phosphatase / histidinol-phosphatase: 103835143.
D-myo-Inositol 1,4,5-trisphosphate => 1D-myo-Inositol 1,4,5,6-tetrakisphosphate. ATP + D-myo-Inositol 1,4,5-trisphosphate <=> ADP + 1D-myo-Inositol 1,4,5,6-tetrakisphosphate (R05800, EC 2.7.1.151). Catalysed by inositol-polyphosphate multikinase: LOC103847062, LOC103875176, LOC103837393.
1D-myo-Inositol 1,4,5,6-tetrakisphosphate => 1D-myo-Inositol 1,3,4,5,6-pentakisphosphate. ATP + 1D-myo-Inositol 1,4,5,6-tetrakisphosphate <=> ADP + 1D-myo-Inositol 1,3,4,5,6-pentakisphosphate (R05801, EC 2.7.1.151). Catalysed by inositol-polyphosphate multikinase: LOC103847062, LOC103875176, LOC103837393.
1D-myo-Inositol 1,3,4,5-tetrakisphosphate => D-myo-Inositol 1,4,5-trisphosphate. 1D-myo-Inositol 1,3,4,5-tetrakisphosphate + H2O <=> D-myo-Inositol 1,4,5-trisphosphate + Orthophosphate (R03434, EC 3.1.3.62). Catalysed by multiple inositol-polyphosphate phosphatase / 2,3-bisphosphoglycerate 3-phosphatase: LOC103871767 (103871767), LOC103843331 (103843331).
1D-myo-Inositol 1,3,4-trisphosphate => 1D-myo-Inositol 1,3,4,5-tetrakisphosphate. ATP + 1D-myo-Inositol 1,3,4-trisphosphate <=> ADP + 1D-myo-Inositol 1,3,4,5-tetrakisphosphate (R03428, EC 2.7.1.159). Catalysed by inositol-1,3,4-trisphosphate 5/6-kinase / inositol-tetrakisphosphate 1-kinase: LOC103846299, LOC103849070, LOC103844358, LOC103834460, LOC103860402, LOC103862265, LOC103856211; inositol-1,3,4-trisphosphate 5/6-kinase: 103866759.
1D-myo-Inositol 3,4,5,6-tetrakisphosphate <=> 1D-myo-Inositol 1,3,4,5,6-pentakisphosphate. ATP + 1D-myo-Inositol 3,4,5,6-tetrakisphosphate <=> ADP + 1D-myo-Inositol 1,3,4,5,6-pentakisphosphate (R03479, EC 2.7.1.134). Catalysed by inositol-1,3,4-trisphosphate 5/6-kinase / inositol-tetrakisphosphate 1-kinase: LOC103846299, LOC103849070, LOC103844358, LOC103834460, LOC103860402, LOC103862265, LOC103856211.
D-Glucose 6-phosphate <=> 1D-myo-Inositol 3-phosphate (R07324, EC 5.5.1.4). Catalysed by myo-inositol-1-phosphate synthase: LOC103852564 (103852564), LOC103837906 (103837906), LOC103850336 (103850336), LOC103864334 (103864334).

This pathway is Inositol phosphate metabolism - Brassica rapa (field mustard).
KEGG pathway brp00562
Class: Metabolism > Carbohydrate metabolism

Modules complete in this genome:
Inositol phosphate metabolism, Ins(1,3,4)P3 => phytate (M00132)
UDP-GlcA biosynthesis, myo-inositol => GlcA => UDP-GlcA (M00994)
